EMBL GEMs Erythrobacter marinus KCTC 23554, a genome-scale metabolic model of Erythrobacter marinus KCTC 23554: subsystems with one or two reactions
The model file names no subsystems; reactions are grouped by the subsystem or pathway that their identifiers have in BiGG, VMH, KEGG or MetaCyc, so a group may be only a fragment of its pathway.

1. 3-oxoadipate CoA-transferase, EC 2.8.3.6
   Succinyl-CoA + 3-Oxoadipate → 3-Oxoadipyl-CoA + Succinate  (cytosol)
Subsystem: Aromatic Compounds Degradation, B Ketoadipate pathway

1. 3-oxoadipyl-CoA thiolase, EC 2.3.1.174
   CoA + 3-Oxoadipyl-CoA → Acetyl-CoA + Succinyl-CoA  (cytosol)
   Genes: WP_047094391.1
Subsystem: Benzoate degradation

1. Phosphoacetylglucosamine mutase, EC 5.4.2.3
   N-Acetyl-D-glucosamine 6-phosphate ⇌ N-Acetyl-D-glucosamine 1-phosphate  (cytosol)
Subsystem: Aminosugars metabolism

1. Acetyl-CoA synthase (propionate), EC 6.2.1.17
   ATP + CoA + Propionate (n-C3:0) → AMP + Propanoyl-CoA + Diphosphate  (cytosol)
   Genes: WP_047092923.1
2. (S)-Methylmalonate semialdehyde:NAD+ oxidoreductase (CoA-propanoylating), EC 1.2.1.27
   CoA + NAD+ + (S)-Methylmalonate semialdehyde → CO2 + NADH + Propanoyl-CoA  (cytosol)
Subsystem: Propanoate metabolism

1. Acetoin dehydrogenase
   CoA + NAD+ + R Acetoin → Acetaldehyde + Acetyl-CoA + H+ + NADH  (cytosol)
   Genes: WP_047092273.1 and WP_047092926.1 and WP_047094404.1 and WP_047094405.1
Subsystem: Alternate Carbon, Butanediol Metabolism

1. Adenylate kinase (Inorganic triphosphate), EC 2.7.4.3
   AMP + Inorganic triphosphate ⇌ ADP + Diphosphate  (cytosol)
   Genes: WP_047093367.1
2. CTP synthase  NH3, EC 6.3.4.2
   ATP + Ammonium + UTP → ADP + CTP + 2 H+ + Phosphate  (cytosol)
   Genes: WP_047093759.1
Subsystem: Nucleotide Metabolism

1. Adenylate kinase (d form)
   DAMP + DATP ⇌ 2 DADP  (cytosol)
   Genes: WP_047093367.1
2. Sulfate adenylyltransferase, EC 2.7.7.4
   ATP + H+ + Sulfate → Adenosine 5'-phosphosulfate + Diphosphate  (cytosol)
   Genes: WP_047092367.1 and WP_047092368.1
Subsystem: Nucleotides

1. 4 amino 5 hydroxymethyl 2 methylpyrimidine synthetase
   5-amino-1-(5-phospho-D-ribosyl)imidazole + H2O → 4-Amino-5-hydroxymethyl-2-methylpyrimidine + Glycolaldehyde + 0.5 O2 + Phosphate  (cytosol)
   Genes: WP_047094495.1
Subsystem: Coenzymes and prosthetic groups

1. Phosphoribosylaminoimidazole carboxylase  ATP dependent
   5-amino-1-(5-phospho-D-ribosyl)imidazole + ATP + CO2 + H2O → 5-amino-1-(5-phospho-D-ribosyl)imidazole-4-carboxylate + ADP + 2 H+ + Phosphate  (cytosol)
   Genes: WP_047092668.1 and WP_047092669.1
Subsystem: Purine metabolism (De novo)

1. L-alanine dehydrogenase, EC 1.4.1.1
   L-Alanine + H2O + NAD+ → H+ + NADH + Ammonium + Pyruvate  (cytosol)
   Genes: WP_047092446.1
2. Ornithine transacetylase, EC 2.3.1.35
   N2-Acetyl-L-ornithine + L-Glutamate ⇌ N-Acetyl-L-glutamate + Ornithine  (cytosol)
   Genes: WP_047093130.1 or WP_047094621.1
Subsystem: Amino Acid Metabolism

1. Alcohol dehydrogenase  glycerol  NADP, EC 1.1.1.72
   D-Glyceraldehyde + H+ + NADPH → Glycerol + NADP+  (cytosol)
   Genes: WP_047310234.1
Subsystem: Glycerolipid metabolism

1. Peroxidase (multiple substrates), EC 1.11.1.7
   Hydrogen peroxide + Methanol → Formaldehyde + 2 H2O  (cytosol)
   Genes: WP_047092303.1
2. Aldehyde dehydrogenase  formaldehyde  NAD, EC 1.2.1.46
   Formaldehyde + H2O + NAD+ → Formate + 2 H+ + NADH  (cytosol)
   Genes: WP_047093995.1
Subsystem: Redox Metabolism

1. Adenosine 5'-phosphosulfate reductase;, EC 1.8.4.10
   Adenosine 5'-phosphosulfate + Reduced thioredoxin → AMP + 2 H+ + Sulfite + Oxidized thioredoxin  (cytosol)
   Genes: WP_047092061.1
Subsystem: Sulfur metabolism

1. Betaine-aldehyde dehydrogenase, EC 1.2.1.8
   Betaine aldehyde + H2O + NAD+ → Glycine betaine + 2 H+ + NADH  (cytosol)
2. Glycine-cleavage complex, EC 1.4.4.2
   Glycine + H+ + Lipoylprotein → CO2 + S Aminomethyldihydrolipoylprotein  (cytosol)
   Genes: (WP_047092892.1 and WP_047092893.1) or (WP_047092273.1 and WP_047092892.1 and WP_047092893.1 and WP_047092894.1)
Subsystem: Glycine, serine and threonine metabolism

1. Beta-glucosidase, EC 3.2.1.74
   H2O + Cellobiose → 2 D-Glucose  (cytosol)
   Genes: WP_047094225.1
Subsystem: Starch and sucrose metabolism

1. Cellobiose phosphorylase, EC 2.4.1.20
   Phosphate + Cellobiose ⇌ D-Glucose 1-phosphate + D-Glucose  (cytosol)
   Genes: WP_064971839.1
Subsystem: Cellulose Metabolism

1. Choline dehydrogenase, EC 1.1.1.1
   Choline + NAD+ → Betaine aldehyde + H+ + NADH  (cytosol)
   Genes: WP_047093564.1
2. G glutamyltransferase, EC 2.3.2.2
   L-Alanine + Reduced glutathione → Cys-Gly + 5 L Glutamyl L alanine  (cytosol)
Subsystem: Other Amino Acid Metabolism

1. CHOLINE-SULFATASE-RXN, EC 3.1.6.6
   H2O + Choline sulfate → Choline + H+ + Sulfate  (cytosol)
   Genes: WP_052845697.1
Subsystem: Alternate Carbon and Nitrogen source, Amines and Polyamines Metabolism

1. DCTP deaminase, EC 3.5.4.13
   CTP + H+ + H2O → Ammonium + UTP  (cytosol)
   Genes: WP_047092809.1
Subsystem: Pyrimidine metabolism

1. 2-dehydro-3-deoxy-D-gluconate transport via proton symport, reversible
   2-Dehydro-3-deoxy-D-gluconate [extracellular space] + H+ [extracellular space] ⇌ 2-Dehydro-3-deoxy-D-gluconate [cytosol] + H+ [cytosol]
Subsystem: Secondary transporters

1. Deoxyguanosine kinase, EC 2.7.1.113, 2.7.1.145, 2.7.1.74
   ATP + Deoxyguanosine → ADP + DGMP + H+  (cytosol)
Subsystem: Purine metabolism

1. Dihydroneopterin aldolase
   Dihydroneopterin → Glycolaldehyde + 2 Amino 4 hydroxy 6 hydroxymethyl 7 8 dihydropteridine  (cytosol)
2. Dihydropteroate synthase
   4-Aminobenzoate + 2 Amino 4 hydroxy 6 hydroxymethyl 7 8 dihydropteridine → Dihydropteroate + H2O  (cytosol)
   Genes: WP_047094121.1
Subsystem: Folate biosynthesis

1. GTP cyclohydrolase II
   GTP + 3 H2O → Formate + 2 H+ + Diphosphate + 2 5 Diamino 6 hydroxy 4 5 phosphoribosylamino pyrimidine  (cytosol)
   Genes: WP_047093643.1 or WP_082126322.1
2. Diaminohydroxyphosphoribosylaminopyrimidine deaminase
   H+ + H2O + 2 5 Diamino 6 hydroxy 4 5 phosphoribosylamino pyrimidine → 5-Amino-6-(5'-phosphoribosylamino)uracil + Ammonium  (cytosol)
Subsystem: Riboflavin metabolism

1. D Fructose 1 phosphate D glyceraldehyde 3 phosphate lyase, EC 4.1.2.13
   D-Fructose 1-phosphate ⇌ Dihydroxyacetone phosphate + D-Glyceraldehyde  (cytosol)
2. Mannose 1 phosphate guanylyltransferase, EC 2.7.7.13
   GTP + H+ + D-Mannose 1-phosphate → GDP-D-mannose + Diphosphate  (cytosol)
   Genes: WP_047094607.1
Subsystem: Fructose and mannose metabolism

1. FRDO, EC 1.18.1.2
   NADP+ + Reduced ferredoxin ⇌ H+ + NADPH + Oxidized ferredoxin  (cytosol)
   Genes: WP_047093545.1 and WP_047093546.1
Subsystem: Respiratory chain

1. Glycine cleavage complex, EC 2.1.2.10
   5,6,7,8-Tetrahydrofolate + S Aminomethyldihydrolipoylprotein → 5,10-Methylenetetrahydrofolate + Ammonium + Dihydrolipolprotein  (cytosol)
Subsystem: One carbon pool by folate

1. GGLUCT2
   5 L Glutamyl L alanine → L-Alanine + 5-Oxoproline  (cytosol)
Subsystem: Membrane Metabolism

1. Glucan hydrolysis by beta-1,4- and beta-1,3 glucosidase
   3 H2O + Beta-1,3/1,4-glucan (Barley, n=4, Glc beta1->3,4 Glc) → 4 D-Glucose  (cytosol)
   Genes: WP_047094225.1 or WP_082126371.1
2. Glucan hydrolysis by beta-1,4- and beta-1,3 glucosidase
   5 H2O + Beta-1,3/1,4-glucan (Barley, n=6, Glc beta1->3,4 Glc) → 6 D-Glucose  (cytosol)
   Genes: WP_047094225.1 or WP_082126371.1
Subsystem: Glucan Metabolism

1. Glyoxalase I; Ni-dependent, EC 4.4.1.5
   (R)-S-Lactoylglutathione ⇌ Reduced glutathione + Methylglyoxal  (cytosol)
   Genes: WP_047092159.1
Subsystem: Calvin cycle/Pentose phosphate pathway

1. Laminaribiase
   H2O + Laminaribiose → 2 D-Glucose  (cytosol)
   Genes: WP_047094225.1
2. Laminarinase (extracellular)
   14 H2O + Laminarin (n=30 repeat units, beta -1,3 glc) → 15 Laminaribiose  (extracellular space)
   Genes: WP_082126371.1
Subsystem: Laminarine Metabolism

1. Myo Inositol 1 phosphate synthase, EC 5.5.1.4
   D-Glucose 6-phosphate → 1D-myo-Inositol 1-phosphate  (cytosol)
   Genes: WP_047094249.1
Subsystem: Inositol phosphate metabolism

1. Methylmalonate-semialdehyde dehydrogenase (propanol), EC 1.2.1.87
   CoA + NAD+ + Propanal ⇌ H+ + NADH + Propanoyl-CoA  (cytosol)
   Genes: WP_047092853.1
Subsystem: 1 2 Propanediol Catabolism

1. Methylmalonate-semialdehyde dehydrogenase (malonic semialdehyde), EC 1.2.1.27
   CoA + Malonate semialdehyde + NAD+ → Acetyl-CoA + CO2 + NADH  (cytosol)
   Genes: WP_047092853.1
Subsystem: Inositol Metabolism

1. NADH dehydrogenase
   3 H+ [cytosol] + NADH [cytosol] + Ubiquinone [cytosol] → NAD+ [cytosol] + 2 H+ [extracellular space] + Ubiquinol [cytosol]
   Genes: WP_047093145.1
Subsystem: Energy Metabolism

1. Ammomnium proton dissociation
   H+ + Ammonia ⇌ Ammonium  (cytosol)
   Genes: none (spontaneous)
Subsystem: Other

1. Nucleoside-triphosphatase (ATP), EC 3.6.4.9
   ATP + H2O → ADP + H+ + Phosphate  (cytosol)
   Genes: WP_047092783.1 or WP_047093692.1
2. ATP maintenance requirement, EC 3.6.1.15, 3.6.1.3, 3.6.1.5
   ATP + H2O → ADP + H+ + Phosphate  (cytosol)
   Genes: none (spontaneous)
Subsystem: Biomass and maintenance functions

1. 5-Oxoproline amidohydrolase (ATP-hydrolysing) (ir), EC 3.5.2.9
   ATP + 2 H2O + 5-Oxoproline → ADP + L-Glutamate + H+ + Phosphate  (cytosol)
   Genes: WP_047092372.1 or WP_047092856.1
Subsystem: Glutathione metabolism

1. Polyphosphate kinase
   ATP + Diphosphate → ADP + Inorganic triphosphate  (cytosol)
   Genes: WP_047092405.1 or WP_047092879.1
2. Polyphosphate kinase
   ATP + Phosphate → ADP + Diphosphate  (cytosol)
   Genes: WP_047092405.1 or WP_047092879.1
Subsystem: Respiration

1. Phosphoribosylformylglycinamidine synthase, EC 6.3.5.3
   ATP + N2-Formyl-N1-(5-phospho-D-ribosyl)glycinamide + L-Glutamine + H2O → ADP + 2-(Formamido)-N1-(5-phospho-D-ribosyl)acetamidine + L-Glutamate + 2 H+ + Phosphate  (cytosol)
   Genes: WP_047093610.1 and WP_047094183.1 and WP_047094184.1
2. Phosphoribosylaminoimidazole synthetase, EC 6.3.3.1
   ATP + 2-(Formamido)-N1-(5-phospho-D-ribosyl)acetamidine → ADP + 5-amino-1-(5-phospho-D-ribosyl)imidazole + H+ + Phosphate  (cytosol)
   Genes: WP_047094195.1
Subsystem: Nucleotides and nucleic acids

1. Pyridoxine oxidase, EC 1.4.3.5
   O2 + Pyridoxine → Hydrogen peroxide + Pyridoxal  (cytosol)
   Genes: WP_047092646.1
Subsystem: Vitamin B6 metabolism

1. Pyridoxal oxidase, EC 1.4.3.5
   2 Hydrogen peroxide + Pyridoxamine → 2 H2O + Ammonium + 0.5 O2 + Pyridoxal  (cytosol)
   Genes: WP_047092646.1
Subsystem: Pyridoxine Metabolism

1. Sucrose phosphate synthase, EC 2.4.1.14
   D-Fructose 6-phosphate + UDPglucose → H+ + Sucrose 6-phosphate + UDP  (cytosol)
   Genes: WP_047310188.1
Subsystem: Glycogen and sucrose metabolism

1. Succinyl-coA reductase (NADPH), EC 1.2.1.76
   H+ + NADPH + Succinyl-CoA ⇌ CoA + NADP+ + Succinic semialdehyde  (cytosol)
   Genes: WP_047092826.1
Subsystem: Oxidoreduction of electron transfer metabolites

1. Succinate transport via ABC system
   ATP [cytosol] + H2O [cytosol] + Succinate [extracellular space] → ADP [cytosol] + H+ [cytosol] + Phosphate [cytosol] + Succinate [cytosol]
   Genes: WP_082126402.1
Subsystem: SUCC transport

1. Hydrogen peroxide reductase (thioredoxin), EC 1.11.1.16
   Hydrogen peroxide + Reduced thioredoxin → 2 H2O + Oxidized thioredoxin  (cytosol)
   Genes: (WP_047092523.1 and WP_047093249.1) or (WP_047092523.1 and WP_047094604.1)
Subsystem: Cofactor and Prosthetic Group Metabolism